A6JL20
Organism: Rattus norvegicus (translated from human by orthology)
Identifier: A6JL20

Regulation collected from pathway and interaction resources:
- Rara activates A6JL20 [HINT, HPRD, IntAct, LMPID, Lit-BM-17, SPIKE, SignaLink3, Wang; PMID 10082574, 10531331, 12503607, 12549917, 17641689, 8887632, 16713569, 25416956, 11078741, 16990259, 9192902, 14581481, 12403842, 23331499]
- Esr1 activates A6JL20 [BioGRID, HINT, HPRD, LMPID, Lit-BM-17, Wang; PMID 7641693, 16439465, 8887632, 9115274, 9192902, 11078741, 16990259, 21182203, 26153859, 26166704]
- A0A0G2QBZ5 activates A6JL20 [HINT, HPRD, SIGNOR, SPIKE, SignaLink3, Wang; PMID 11278635, 12403842, 12549917, 9013766, 9626662, 16189514, 23331499]
- Akt1 (RAC-alpha serine/threonine-protein kinase) activates A6JL20 [NCI-PID, Wang; PMID 10938135, 11467847, 16093479, 16613989, 17088940, 7791761]
- Ctbp1 inhibits A6JL20 [Cui2007, HINT, HPRD, IntAct, LMPID, Lit-BM-17, SPIKE, Wang; PMID 15060175, 17085477, 11509661, 24722188, 18374649, 16713569]
- Mapk1 activates A6JL20 [NCI-PID, Wang; PMID 10938135, 11467847, 16093479, 16613989, 17088940, 7791761]
- Mapk3 (Mitogen-activated protein kinase 3) activates A6JL20 [NCI-PID, Wang; PMID 10938135, 11467847, 16093479, 16613989, 17088940, 7791761]
- Kat2b acts on A6JL20 [HINT, HPRD, HPRD-phos; PMID 11509661, 14581481]
- A0A0G2K9I8 inhibits A6JL20 [HPRD, HPRD-phos, IntAct, SPIKE, Wang; PMID 17053781]
- Fhl1 activates A6JL20 [IntAct, Lit-BM-17, Wang; PMID 19401155]
- Map3k7 (Mitogen-activated protein kinase kinase kinase 7) acts on A6JL20 [HPRD, PhosphoPoint; PMID 9556573]
- Prmt1 inhibits A6JL20 [HPRD, HPRD-phos, IntAct, SPIKE, Wang; PMID 17053781]
- Signalling regulators without a cited paper, each acts on A6JL20: Ep300 [iPTMnet]
- Signalling regulators without a cited paper, each activates A6JL20: Foxa1, Ncoa3 [Wang]
- Esr1 induces transcription of A6JL20 [ExTRI, HOCOMOCO, HTRIdb, JASPAR, PAZAR, DoRothEA confidence C; PMID 10379892, 16391242, 20200160, 22071320, 18414489]
- Esrra (Steroid hormone receptor ERR1) induces transcription of A6JL20 [ExTRI, NTNU.Curated, TRRUST, DoRothEA confidence D; PMID 16923809]
- Rara induces transcription of A6JL20 [DoRothEA-A, HTRI, HTRIdb, RegNetwork, TRED, DoRothEA confidence A; PMID 21310893]
- Tfdp1 induces transcription of A6JL20 [ExTRI, TRRUST, DoRothEA confidence D; PMID 22629304]
- Binding partners, no direction known: A0A8I6A7Z0 [SPIKE, Wang; PMID 12403842]; A6HB98 [HINT, HPRD; PMID 10428779, 11551916]; A6HJ62 [Cui2007, Wang]; A6IPW7 [Cui2007, HPRD, Wang; PMID 11459805]; A6KCU0 [SPIKE, Wang; PMID 12403842]; Cep70 [HINT, HPRD, IntAct, SPIKE; PMID 35914814, 16189514, 19060904, 17145710]; Esr2 [HINT, HPRD, Lit-BM-17; PMID 11500849, 15604093, 21182203]; Esrra [HINT, Lit-BM-17; PMID 16439465, 15604093]; Esrrg [HINT, HPRD, HuRI, Lit-BM-17; PMID 16439465, 16990259, 15604093]; Hdac1 [HINT, HPRD, SPIKE; PMID 11006275, 11285237, 15060175, 16189514]; Hdac3 [HPRD, Lit-BM-17, SPIKE, Wang; PMID 11006275, 17053781, 21868449]; Hdac5 [HPRD, Lit-BM-17, Wang; PMID 15060175]; Hdac9 [HINT, Wang; PMID 15060175, 35914814]; Jun [BioGRID, HPRD; PMID 12554755]; Ldoc1 [HPRD, IntAct, SPIKE; PMID 16189514, 19060904]; Rorb [HINT, HPRD; PMID 35914814, 15604093]; Rxra [HINT, HPRD, LMPID, SPIKE, Wang; PMID 12549917, 8887632, 11078741, 9192902, 16189514]; Tex11 [HPRD, SPIKE; PMID 16189514, 16713569]; Thra [BioGRID, HINT; PMID 15130509, 10379889, 21868449, 9626662]; Tnfrsf14 [HPRD, SPIKE; PMID 9774688, 16189514]; Traf2 [HPRD, SPIKE; PMID 16189514, 16713569]